AMP biosynthesis via salvage pathway in Victivallis vadensis

Class: Purine metabolism. Proteins placed by automatic annotation (unreviewed entries).

Sub-pathway: AMP from ADP
Step 1 of 1: adenylate kinase (EC 2.7.4.3). Genes: adk (C8D82_12741, A0A2U1APB7)
  AMP + ATP = 2 ADP [RHEA:12973]
